# Pyrimidine metabolism - Rhodococcus koreensis
KEGG pathway rko00240
Organism: Rhodococcus koreensis (Prokaryotes > Bacteria > Actinomycetota > Rhodococcus)
Genes are placed on KEGG's reference pathway by orthology. The organism may not use every step.
Class: Metabolism > Nucleotide metabolism

## Pyrimidine deoxyribonucleotide biosynthesis, UDP => dTTP (module M00938, complete in this genome)
1) UDP => dUDP. dUDP + Thioredoxin disulfide + H2O <=> Thioredoxin + UDP (R02018, EC 1.17.4.1). Catalysed by ribonucleoside-diphosphate reductase alpha chain: nrdE (JWS14_34950); ribonucleoside-diphosphate reductase beta chain: JWS14_33835, nrdF (JWS14_34955), nrdF (JWS14_38260).
2) dUDP <=> dUTP. ATP + dUDP <=> ADP + dUTP (R02331, EC 2.7.4.6). Catalysed by nucleoside-diphosphate kinase: ndk (JWS14_06800).
3) dUTP => dUMP. dUTP + H2O <=> dUMP + Diphosphate (R02100, EC 3.6.1.23). Catalysed by dUTP diphosphatase: dut (JWS14_36815).
4) dUMP => dTMP. dUMP + 5,10-Methylenetetrahydrofolate <=> Dihydrofolate + dTMP (R02101, EC 2.1.1.45). Catalysed by thymidylate synthase: JWS14_11720. Alternatively: 5,10-Methylenetetrahydrofolate + dUMP + NADPH + H+ <=> Tetrahydrofolate + dTMP + NADP+ (R06613, EC 2.1.1.148). Catalysed by thymidylate synthase (FAD): JWS14_36395.
5) dTMP => dTDP. ATP + dTMP <=> ADP + dTDP (R02094, EC 2.7.4.9). Catalysed by dTMP kinase: JWS14_34380.
6) dTDP <=> dTTP. ATP + dTDP <=> ADP + dTTP (R02093, EC 2.7.4.6). Catalysed by nucleoside-diphosphate kinase: ndk.

## Pyrimidine ribonucleotide biosynthesis, UMP => UDP/UTP,CDP/CTP (module M00052, complete in this genome)
1) UMP <=> UDP. ATP + UMP <=> ADP + UDP (R00158, EC 2.7.4.22). Catalysed by uridylate kinase: JWS14_35615.
2) UDP <=> UTP. ATP + UDP <=> ADP + UTP (R00156, EC 2.7.4.6). Catalysed by nucleoside-diphosphate kinase: ndk.
3) UTP => CTP. ATP + UTP + Ammonia <=> ADP + Orthophosphate + CTP (R00571, EC 6.3.4.2). Catalysed by CTP synthase: JWS14_04860. Alternatively: ATP + UTP + L-Glutamine + H2O <=> ADP + Orthophosphate + CTP + L-Glutamate (R00573, EC 6.3.4.2). Catalysed by CTP synthase: JWS14_04860.
4) CTP <=> CDP. ATP + CDP <=> ADP + CTP (R00570, EC 2.7.4.6). Catalysed by nucleoside-diphosphate kinase: ndk.

## Deoxyribonucleotide biosynthesis, ADP/GDP/CDP/UDP => dATP/dGTP/dCTP/dUTP (module M00053, complete in this genome)
1) ADP => dADP. dADP + Thioredoxin disulfide + H2O <=> Thioredoxin + ADP (R02017, EC 1.17.4.1). Catalysed by ribonucleoside-diphosphate reductase alpha chain: nrdE; ribonucleoside-diphosphate reductase beta chain: JWS14_33835, nrdF.
2) dADP => dATP. ATP + dADP <=> ADP + dATP (R01137, EC 2.7.4.6). Catalysed by nucleoside-diphosphate kinase: ndk.
3) New starting compound: GDP => dGDP. dGDP + Thioredoxin disulfide + H2O <=> GDP + Thioredoxin (R02019, EC 1.17.4.1). Catalysed by ribonucleoside-diphosphate reductase alpha chain: nrdE; ribonucleoside-diphosphate reductase beta chain: JWS14_33835, nrdF.
4) dGDP => dGTP. ATP + dGDP <=> ADP + dGTP (R01857, EC 2.7.4.6). Catalysed by nucleoside-diphosphate kinase: ndk.
5) New starting compound: CDP => dCDP. dCDP + Thioredoxin disulfide + H2O <=> Thioredoxin + CDP (R02024, EC 1.17.4.1). Catalysed by ribonucleoside-diphosphate reductase alpha chain: nrdE; ribonucleoside-diphosphate reductase beta chain: JWS14_33835, nrdF.
6) dCDP <=> dCTP. ATP + dCDP <=> ADP + dCTP (R02326, EC 2.7.4.6). Catalysed by nucleoside-diphosphate kinase: ndk.
7) New starting compound: UDP => dUDP. Reaction R02018 (nrdE, JWS14_33835, nrdF), as in step 1 of module M00938.
8) dUDP <=> dUTP. Reaction R02331 (ndk), as in step 2 of module M00938.

## De novo pyrimidine biosynthesis, glutamine (+ PRPP) => UMP (module M00051, partly present)
1) L-Glutamine => Carbamoyl phosphate. 2 ATP + L-Glutamine + HCO3- + H2O <=> 2 ADP + Orthophosphate + L-Glutamate + Carbamoyl phosphate (R00575, EC 6.3.5.5). Catalysed by carbamoyl-phosphate synthase large subunit: carB (JWS14_37440); carbamoyl-phosphate synthase small subunit: carA (JWS14_37435).
2) Carbamoyl phosphate => N-Carbamoyl-L-aspartate. Carbamoyl phosphate + L-Aspartate <=> Orthophosphate + N-Carbamoyl-L-aspartate (R01397, EC 2.1.3.2). Catalysed by aspartate carbamoyltransferase catalytic subunit: JWS14_37420.
3) N-Carbamoyl-L-aspartate <=> (S)-Dihydroorotate. (S)-Dihydroorotate + H2O <=> N-Carbamoyl-L-aspartate (R01993, EC 3.5.2.3). Catalysed by dihydroorotase: JWS14_37425.
4) (S)-Dihydroorotate <=> Orotate. (S)-Dihydroorotate + Quinone <=> Orotate + Hydroquinone (R01868, EC 1.3.5.2). Catalysed by dihydroorotate dehydrogenase: JWS14_04655.
5) Orotate + 5-Phospho-alpha-D-ribose 1-diphosphate <=> Orotidine 5'-phosphate. Orotidine 5'-phosphate + Diphosphate <=> Orotate + 5-Phospho-alpha-D-ribose 1-diphosphate (R01870, EC 2.4.2.10). Catalysed by orotate phosphoribosyltransferase: JWS14_30230.
6) Orotidine 5'-phosphate => UMP. Orotidine 5'-phosphate <=> UMP + CO2 (R00965, EC 4.1.1.23). Catalysed by orotidine-5'-phosphate decarboxylase: pyrF (JWS14_37445).

## Further reactions
  3-Ureidopropionate => beta-Alanine. 3-Ureidopropionate + H2O <=> beta-Alanine + CO2 + Ammonia (R00905, EC 3.5.1.6). Catalysed by beta-ureidopropionase / N-carbamoyl-L-amino-acid hydrolase: JWS14_14830, JWS14_42760.
  (R)-3-Ureidoisobutyrate => (R)-3-Amino-2-methylpropanoate. (R)-3-Ureidoisobutyrate + H2O <=> (R)-3-Amino-2-methylpropanoate + CO2 + Ammonia (R04666, EC 3.5.1.6). Catalysed by beta-ureidopropionase / N-carbamoyl-L-amino-acid hydrolase: JWS14_14830, JWS14_42760.
  Uracil => (Z)-3-Ureidoacrylate peracid. Uracil + Reduced FMN + Oxygen <=> (Z)-3-Ureidoacrylate peracid + FMN (R09936, EC 1.14.99.46). Catalysed by pyrimidine oxygenase: JWS14_38955; flavin reductase: JWS14_09040.
  3-Oxopropanoate => 3-Hydroxypropanoate. 3-Hydroxypropanoate + NADP+ <=> 3-Oxopropanoate + NADPH + H+ (R09289, EC 1.1.1.-). Catalysed by 3-hydroxypropanoate dehydrogenase: JWS14_20395, JWS14_47940.
  Uracil => UMP. UMP + Diphosphate <=> Uracil + 5-Phospho-alpha-D-ribose 1-diphosphate (R00966, EC 2.4.2.9). Catalysed by uracil phosphoribosyltransferase: upp (JWS14_02140), upp (JWS14_34040); pyrimidine operon attenuation protein / uracil phosphoribosyltransferase: pyrR (JWS14_37415).
  UMP => Uridine. UMP + H2O <=> Uridine + Orthophosphate (R00963, EC 3.1.3.5). Catalysed by 5'-nucleotidase: JWS14_22520; 5'-nucleotidase: JWS14_11650; 5'/3'-nucleotidase: JWS14_14590, JWS14_20760.
  Barbiturate <=> 3-Oxo-3-ureidopropanoate. Barbiturate + H2O <=> 3-Oxo-3-ureidopropanoate (R02139, EC 3.5.2.1). Catalysed by barbiturase: JWS14_16515.
  3-Oxo-3-ureidopropanoate => Urea + Malonate. 3-Oxo-3-ureidopropanoate + H2O <=> Malonate + Urea (R07629, EC 3.5.1.95). Catalysed by ureidomalonase: JWS14_16510.
  5-Methylbarbiturate <=> 3-Oxo-3-ureidoisobutyrate. 5-Methylbarbiturate + H2O <=> 3-Oxo-3-ureidoisobutyrate (R10777, EC 3.5.2.1). Catalysed by barbiturase: JWS14_16515.
  3-Oxo-3-ureidoisobutyrate => Urea + Methylmalonate. 3-Oxo-3-ureidoisobutyrate + H2O <=> Methylmalonate + Urea (R10778, EC 3.5.1.95). Catalysed by ureidomalonase: JWS14_16510.
  dUMP => dUDP. ATP + dUMP <=> ADP + dUDP (R02098, EC 2.7.4.9). Catalysed by dTMP kinase: JWS14_34380.
  dUMP => Deoxyuridine. dUMP + H2O <=> Deoxyuridine + Orthophosphate (R02102, EC 3.1.3.5). Catalysed by 5'-nucleotidase: JWS14_22520; 5'-nucleotidase: JWS14_11650; 5'/3'-nucleotidase: JWS14_14590, JWS14_20760.
  Deoxyuridine <=> Uracil. Deoxyuridine + Orthophosphate <=> Uracil + 2-Deoxy-D-ribose 1-phosphate (R02484, EC 2.4.2.4). Catalysed by thymidine phosphorylase: JWS14_34000.
  dTMP => Thymidine. dTMP + H2O <=> Thymidine + Orthophosphate (R01569, EC 3.1.3.5). Catalysed by 5'-nucleotidase: JWS14_22520; 5'-nucleotidase: JWS14_11650; 5'/3'-nucleotidase: JWS14_14590, JWS14_20760.
  Thymidine <=> Thymine + 2-Deoxy-D-ribose 1-phosphate. Thymidine + Orthophosphate <=> Thymine + 2-Deoxy-D-ribose 1-phosphate (R01570, EC 2.4.2.4). Catalysed by thymidine phosphorylase: JWS14_34000.
  dTTP => dTMP. dTTP + H2O <=> dTMP + Diphosphate (R11323, EC 3.6.1.9, 3.6.1.-). Catalysed by nucleoside triphosphate diphosphatase: JWS14_31520; nucleoside triphosphate pyrophosphatase: maf (JWS14_34225).
  UTP => UMP. UTP + H2O <=> UMP + Diphosphate (R00662, EC 3.6.1.9, 3.6.1.-). Catalysed by nucleoside triphosphate diphosphatase: JWS14_31520; nucleoside triphosphate pyrophosphatase: maf.
  CTP => CMP. CTP + H2O <=> CMP + Diphosphate (R00515, EC 3.6.1.9, 3.6.1.-). Catalysed by nucleoside triphosphate diphosphatase: JWS14_31520; nucleoside triphosphate pyrophosphatase: maf.
  Cytosine => Uracil. Cytosine + H2O <=> Uracil + Ammonia (R00974, EC 3.5.4.1). Catalysed by cytosine/creatinine deaminase: JWS14_28275.
  CMP => Cytidine. CMP + H2O <=> Cytidine + Orthophosphate (R00511, EC 3.1.3.5). Catalysed by 5'-nucleotidase: JWS14_22520; 5'-nucleotidase: JWS14_11650; 5'/3'-nucleotidase: JWS14_14590, JWS14_20760.
  CMP <=> CDP. ATP + CMP <=> ADP + CDP (R00512, EC 2.7.4.25). Catalysed by CMP/dCMP kinase: JWS14_04825.
  dCMP => Deoxycytidine. dCMP + H2O <=> Deoxycytidine + Orthophosphate (R01664, EC 3.1.3.5). Catalysed by 5'-nucleotidase: JWS14_22520; 5'-nucleotidase: JWS14_11650; 5'/3'-nucleotidase: JWS14_14590, JWS14_20760.
  dCMP <=> dCDP. ATP + dCMP <=> ADP + dCDP (R01665, EC 2.7.4.25). Catalysed by CMP/dCMP kinase: JWS14_04825.
  2'-Deoxy-5-hydroxymethylcytidine-5'-diphosphate => 2'-Deoxy-5-hydroxymethylcytidine-5'-triphosphate. 2'-Deoxy-5-hydroxymethylcytidine-5'-diphosphate + ATP <=> 2'-Deoxy-5-hydroxymethylcytidine-5'-triphosphate + ADP (R00139, EC 2.7.4.6). Catalysed by nucleoside-diphosphate kinase: ndk.
  Deoxycytidine => Deoxyuridine. Deoxycytidine + H2O <=> Deoxyuridine + Ammonia (R02485, EC 3.5.4.5). Catalysed by cytidine deaminase: JWS14_33995.
  dCTP => dUTP. dCTP + H2O <=> dUTP + Ammonia (R02325, EC 3.5.4.13). Catalysed by dCTP deaminase: JWS14_29515.
  Cytidine => Uridine. Cytidine + H2O <=> Uridine + Ammonia (R01878, EC 3.5.4.5). Catalysed by cytidine deaminase: JWS14_33995.
  5-Methylcytosine => Thymine. 5-Methylcytosine + H2O <=> Thymine + Ammonia (R01411, EC 3.5.4.1). Catalysed by cytosine/creatinine deaminase: JWS14_28275.
  3'-UMP => Uridine. 3'-UMP + H2O <=> Uridine + Orthophosphate (R01877, EC 3.1.3.6). Catalysed by 5'/3'-nucleotidase: JWS14_14590, JWS14_20760.
  3'-CMP => Cytidine. 3'-CMP + H2O <=> Cytidine + Orthophosphate (R02370, EC 3.1.3.6). Catalysed by 5'/3'-nucleotidase: JWS14_14590, JWS14_20760.

## Compounds on the reference map, across all species
UDP; DNA; RNA; CMP; CTP; L-Glutamine; UTP; Urea; beta-Alanine; UMP; Uracil; CDP; 5-Phospho-alpha-D-ribose 1-diphosphate; Carbamoyl phosphate; Thymine; Thymidine; 3-Oxopropanoate; dCMP; Orotate; Uridine; (S)-Dihydroorotate; dTDP; dTMP; dUMP; Cytosine; Malonate; 5,6-Dihydrouracil; N-Carbamoyl-L-aspartate; dCTP; dTTP; dUTP; Cytidine; Deoxyuridine; 2-Deoxy-D-ribose 1-phosphate; dCDP; Barbiturate; Deoxycytidine; 3',5'-Cyclic CMP; 3-Hydroxypropanoate; Orotidine 5'-phosphate; Pseudouridine 5'-phosphate; (R)-3-Amino-2-methylpropanoate; dUDP; 3'-UMP; Carbamate; Pseudouridine; Methylmalonate; 2',3'-Cyclic CMP; 2',3'-Cyclic UMP; 5-Methylcytosine; 3-Ureidopropionate; 5-Hydroxymethyldeoxycytidylate; 5-Methylbarbiturate; 3'-CMP; P1,P4-Bis(5'-uridyl) tetraphosphate; 2'-Deoxy-5-hydroxymethylcytidine-5'-diphosphate; 2'-Deoxy-5-hydroxymethylcytidine-5'-triphosphate; 3-Oxo-3-ureidopropanoate; (Z)-3-Ureidoacrylate peracid; (Z)-3-Peroxyaminoacrylate; Aminoacrylate; Ureidoacrylate; 3-Oxo-3-ureidoisobutyrate; (R)-5,6-Dihydrothymine; (R)-3-Ureidoisobutyrate; 3',5'-Cyclic UMP

## Modules complete in this genome
  Pyrimidine ribonucleotide biosynthesis, UMP => UDP/UTP,CDP/CTP (M00052)
  Deoxyribonucleotide biosynthesis, ADP/GDP/CDP/UDP => dATP/dGTP/dCTP/dUTP (M00053)
  Pyrimidine deoxyribonucleotide biosynthesis, UDP => dTTP (M00938)

## Related pathways
  Pentose phosphate pathway; Arginine biosynthesis; Alanine, aspartate and glutamate metabolism; Valine, leucine and isoleucine degradation; beta-Alanine metabolism
